Glycogen metabolism in Probosciger aterrimus

Class: Glycan biosynthesis. Proteins placed by automatic annotation (unreviewed entries).

Other members. Genes: Phka2 (PROATE_R06510, A0A7K5FCU9), Phka1 (PROATE_R00565, A0A7K5FPJ6), Phkb (PROATE_R08703, A0A7K5FVV3)
